Estrogen-stimulated signaling through PRKCZ

Organism: Caenorhabditis elegans
Source: Reactome R-CEL-9634635

Inferred computationally, by protein orthology, from the curated human pathway; names of forms and residue numbers follow that pathway's proteins.

Evidence (PubMed): 15314172

Part of: Extra-nuclear estrogen signaling

Steps in order:

Step 1. PRKCZ autophosphorylates downstream of estrogen stimulation
Equation: ATP [cytosol] + PDPK1:PIP3:p-T410-PRKCZ [plasma membrane] -> ADP [cytosol] + PDPK1:PIP3:pS, p-T410 PRKCZ [plasma membrane]
Enzyme or catalyst: PDPK1:PIP3:p-T410-PRKCZ [plasma membrane], protein serine/threonine kinase activity (active unit: p-T410-PRKCZ (pkc-3)) (EC 2.7.11.-)
Where:
  PDPK1:PIP3:p-T410-PRKCZ = complex of p-T410-PRKCZ (pkc-3), PDPK1:PIP3
  p-T410-PRKCZ (pkc-3): with O-phospho-L-threonine at 410
  PDPK1:PIP3 = complex of PIP3, PDPK1 (W04B5.5)
  PIP3 = 1-phosphatidyl-1D-myo-inositol 3,4,5-trisphosphate(7-)
  PDPK1:PIP3:pS, p-T410 PRKCZ = complex of phospho-pS, p-T410-PRKCZ (pkc-3), PDPK1:PIP3
  phospho-pS, p-T410-PRKCZ (pkc-3): with O-phospho-L-threonine at 410, O-phospho-L-serine
Evidence (PubMed): 15314172
Next: step 2

Step 2. PRKCZ recruits RAS in response to estrogen stimulation
Equation: p21 RAS:GDP + PDPK1:PIP3:pS, p-T410 PRKCZ -> PDPK1:PIP3:pS, p-T410 PRKCZ:p21 RAS:GDP
Takes place in: plasma membrane
Where:
  p21 RAS:GDP = complex of GDP, mature p21 RAS
  mature p21 RAS = any of S-Farn-Me-PalmS KRAS4A (let-60), S-Farn-Me PalmS NRAS (let-60), S-Farn-Me-2xPalmS HRAS (let-60), S-Farn-Me KRAS4B (let-60)
  S-Farn-Me-PalmS KRAS4A (let-60): with S-farnesyl-L-cysteine methyl ester at 186, S-palmitoyl-L-cysteine at 180
  S-Farn-Me PalmS NRAS (let-60): with S-farnesyl-L-cysteine methyl ester at 186, S-palmitoyl-L-cysteine at 181
  S-Farn-Me-2xPalmS HRAS (let-60): with S-farnesyl-L-cysteine methyl ester at 186, S-palmitoyl-L-cysteine at 181, S-palmitoyl-L-cysteine at 184
  S-Farn-Me KRAS4B (let-60): with S-farnesyl-L-cysteine methyl ester at 185
  PDPK1:PIP3:pS, p-T410 PRKCZ:p21 RAS:GDP = complex of p21 RAS:GDP, PDPK1:PIP3:pS, p-T410 PRKCZ
Evidence (PubMed): 15314172, 10228164, 11726503, 19879889, 28539435, 11689445, 8635462
Next: step 3, step 4

Step 3. PRKCZ stimulates RAS nucleotide exchange in response to estrogen
Equation: PDPK1:PIP3:pS, p-T410 PRKCZ:p21 RAS:GDP -> PDPK1:PIP3:pS, p-T410 PRKCZ:p21 RAS:GTP
Takes place in: plasma membrane
Where:
  PDPK1:PIP3:pS, p-T410 PRKCZ:p21 RAS:GTP = complex of PDPK1:PIP3:pS, p-T410 PRKCZ, p21 RAS:GTP
  p21 RAS:GTP = complex of mature p21 RAS, GTP
Evidence (PubMed): 9199319, 10228164, 15314172, 19879889, 11689445, 9448290, 8635462, 9264403

Step 4. ESR1- and PRCKZ-dependent MAPK1 translocation to the nucleus
Equation: p-T185,Y187 MAPK1 dimer [cytosol] -> p-Y185,Y187 MAPK1 dimer [nucleoplasm]
Positive regulators: PDPK1:PIP3:pS, p-T410 PRKCZ:p21 RAS:GTP [plasma membrane]
Where:
  p-T185,Y187 MAPK1 dimer = complex of 2 p-T185,Y187-MAPK1 (mpk-1)
  p-T185,Y187-MAPK1 (mpk-1): with O-phospho-L-threonine at 185, O4'-phospho-L-tyrosine at 187
  p-Y185,Y187 MAPK1 dimer = complex of 2 p-T185,Y187-MAPK1 (mpk-1)
Evidence (PubMed): 15314172, 10228164, 11726503, 12904306, 19879889, 11689445, 8635462

Genes (4): W04B5.5, let-60, mpk-1, pkc-3